Organism: Nostoc edaphicum CCNP1411. Proteins placed by automatic annotation (unreviewed entries).

Member: glucuronate isomerase (EC 5.3.1.12). Genes: uxaC (HUN01_03950, A0A7D7QHW5)
  D-glucuronate = D-fructuronate [RHEA:13049]
  aldehydo-D-galacturonate = keto-D-tagaturonate [RHEA:27702]

Pathway: pentose and glucuronate interconversion (carbohydrate metabolism) in Nostoc edaphicum CCNP1411.
